L-isoleucine biosynthesis in Enterococcus rotai

Class: Amino-acid biosynthesis. Proteins placed by automatic annotation (unreviewed entries).

Sub-pathway: 2-oxobutanoate from L-threonine
Step 1 of 1: threonine ammonia-lyase (EC 4.3.1.19). Genes: ilvA (ATZ35_16350, A0A0U2N073)
  L-threonine = 2-oxobutanoate + NH4(+) [RHEA:22108]

Sub-pathway: L-isoleucine from 2-oxobutanoate
Step 1 of 4: acetolactate synthase (EC 2.2.1.6). Genes: ATZ35_16360 (A0A0U2XCG0), ATZ35_16365 (A0A0U2XF71)
  2 pyruvate + H(+) = (2S)-2-acetolactate + CO2 [RHEA:25249]
Step 2 of 4: ketol-acid reductoisomerase (NADP(+)) (EC 1.1.1.86); ketol-acid reductoisomerase [NAD(P)(+)] (EC 1.1.1.383). Genes: ilvC (ATZ35_16355, A0A0U2WTQ4)
  (2R)-2,3-dihydroxy-3-methylbutanoate + NADP(+) = (2S)-2-acetolactate + NADPH + H(+) [RHEA:22068]
  (2R,3R)-2,3-dihydroxy-3-methylpentanoate + NADP(+) = (S)-2-ethyl-2-hydroxy-3-oxobutanoate + NADPH + H(+) [RHEA:13493]
Step 3 of 4: dihydroxy-acid dehydratase (EC 4.2.1.9). Genes: ilvD (ATZ35_16370, A0A0U2WY95)
  (2R)-2,3-dihydroxy-3-methylbutanoate = 3-methyl-2-oxobutanoate + H2O [RHEA:24809]
  (2R,3R)-2,3-dihydroxy-3-methylpentanoate = (S)-3-methyl-2-oxopentanoate + H2O [RHEA:27694]
Step 4 of 4: branched-chain-amino-acid transaminase (EC 2.6.1.42). Genes: ATZ35_13615 (A0A0U2NST6)
  L-valine + 2-oxoglutarate = 3-methyl-2-oxobutanoate + L-glutamate [RHEA:24813]
  L-leucine + 2-oxoglutarate = 4-methyl-2-oxopentanoate + L-glutamate [RHEA:18321]
  L-isoleucine + 2-oxoglutarate = (S)-3-methyl-2-oxopentanoate + L-glutamate [RHEA:24801]
